Organism: Olea europaea
Source: MapMan bin assignment (PLAZA 5.0)

NADPH-oxidase (6):
Oeu012861.1, Oeu019821.1, Oeu028115.1, Oeu036711.4, Oeu059574.2, Oeu062283.1

MapMan bin: Redox homeostasis > controlled reactive oxygen generation
Identifier: 10.1
Parent bin: Redox homeostasis
Child terms with annotated genes: Redox homeostasis > controlled reactive oxygen generation > NADPH-oxidase (Rboh) (6)
